One subsystem of EMBL GEMs Croceicoccus mobilis Ery22, a genome-scale metabolic model of Croceicoccus mobilis Ery22: 3 reactions and 1 gene.
The model file names no subsystems; reactions are grouped by the subsystem or pathway that their identifiers have in BiGG, VMH, KEGG or MetaCyc, so a group may be only a fragment of its pathway.

1. FMNH2 dependent monooxygenase
   Reduced FMN + O2 + Taurine -> Aminoacetaldehyde + FMN + H+ + H2O + Sulfite  (cytosol)

2. Aminoacetaldehyde oxidation
   Aminoacetaldehyde + H2O + NAD+ -> Glycine + 2 H+ + NADH  (cytosol)
   Genes: WP_066771593.1

3. Sulfite reductase (NADPH2), EC 1.8.1.2
   5 H+ + 3 NADPH + Sulfite -> 3 H2O + Hydrogen sulfide + 3 NADP+  (cytosol)

Subsystem: Sulfur metabolism